# Ribosome - Danaus plexippus (monarch butterfly)
KEGG pathway dpl03010
Organism: Danaus plexippus (monarch butterfly) (Eukaryotes > Animals > Insects > Lepidoptera)
Derived from the reference map by orthology, which does not show that the pathway is active here.
Class: Genetic Information Processing > Translation

Genes
12S_rRNA: 12S ribosomal RNA [K26191]
16S_rRNA: 16S ribosomal RNA [K26192]
KGM_205356: ribosomal protein SA [K02998]
KGM_202037: ribosomal protein S2 [K02981]
KGM_207421: ribosomal protein S3 [K02985]
KGM_203182A: s3a protein [K02984]
KGM_203183: s3a protein [K02984]
KGM_205845: ribosomal protein S4 [K02987]
KGM_208035: ribosomal protein S6 [K02991]
KGM_202713: ribosomal protein S7 [K02993]
KGM_208705: ribosomal protein S8 [K02995]
KGM_210524: ribosomal protein S9 [K02997]
KGM_211872: ribosomal protein 1 [K02947]
KGM_206427: 40S ribosomal protein S11 [K02949]
KGM_213492: ribosomal protein S12 [K02951]
KGM_200593: ribosomal protein S13 [K02953]
KGM_208928: ribosomal protein S14 [K02955]
KGM_208043: ribosomal protein S15 [K02958]
KGM_206085: ribosomal protein S15A [K02957]
KGM_205984: ribosomal protein S16 [K02960]
KGM_208056: ribosomal protein S17 [K02962]
KGM_211218: ribosomal protein S18 [K02964]
KGM_206595: ribosomal protein S19 [K02966]
KGM_213384: ribosomal protein S20 [K02969]
KGM_211671: Ribosomal protein S21 [K02971]
KGM_208785: ribosomal protein 5 [K02973]
KGM_210833: ribosomal protein S24 [K02974]
KGM_202253: ribosomal protein S25 [K02975]
KGM_213173: ribosomal protein S26 [K02976]
KGM_204971: ribosomal protein S27 [K02978]
KGM_210319: 40S ribosomal protein S28 [K02979]
KGM_202260: ribosomal protein S29 [K02980]
KGM_212286: ribosomal protein S30 [K02983]
KGM_204698: receptor for activated protein kinase C RACK isoform 1 [K14753]
KGM_206624: Mitochondrial ribosomal protein S2 [K02967]
KGM_202342: mitochondrial ribosomal protein S5 isoform 2 [K02988]
KGM_207453: 28S ribosomal protein S6 precursor [K02990]
KGM_200260: mitochondrial ribosomal protein S7 [K02992]
KGM_208341: mitochondrial ribosomal protein S9 [K02996]
KGM_206768: mitochondrial ribosomal protein S10 [K02946]
KGM_202201: hypothetical protein [K02948]
KGM_204723: mitochondrial ribosomal protein S12 [K02950]
KGM_208751: mitochondrial 28S ribosomal protein S14 [K02954]
KGM_206948: 28S ribosomal protein S15 [K02956]
KGM_211558: 28S ribosomal protein S16 [K02959]
KGM_211559: 28S ribosomal protein S16 [K02959]
KGM_214387: mitochondrial ribosomal protein S17 [K02961]
KGM_201687: mitochondrial 28S ribosomal protein S18c [K02963]
KGM_207701: hypothetical protein [K02963]
KGM_214151: RPS18 protein [K16174]
KGM_212089: hypothetical protein [K17401]
KGM_205892: putative mitochondrial ribosomal protein [K17402]
KGM_210744: 28S ribosomal protein S24 [K17403]
KGM_206274: mitochondrial ribosomal protein S25 [K17404]
KGM_215197: putative 28S ribosomal protein S26 [K17405]
KGM_211847: 28S ribosomal protein S27 [K17406]
KGM_215793: hypothetical protein [K17407]
KGM_202203: hypothetical protein [K17408]
KGM_204589: hypothetical protein [K17409]
KGM_215685: mitochondrial ribosomal protein S31 [K17410]
KGM_209388: ribosomal protein S33 [K17411]
KGM_204859: ribosomal protein S34 [K17412]
KGM_210660: 28S ribosomal protein S35 [K17413]
KGM_207765: hypothetical protein [K17414]
KGM_214381: hypothetical protein [K27290]
KGM_205607: hypothetical protein [K16830]
KGM_205658: hypothetical protein [K17659]
KGM_215840: control protein HCTL036 [K02925]
KGM_210643: ribosomal protein L4 [K02930]
KGM_213082: ribosomal protein L5 [K02932]
KGM_207114: ribosomal protein L6 [K02934]
KGM_213493: ribosomal protein L7 [K02937]
KGM_208800: ribosomal protein L7A [K02936]
KGM_208069: ribosomal protein L8 [K02938]
KGM_214073: ribosomal protein L9 [K02940]
KGM_212411: ribosomal protein L10 [K02866]
KGM_208750: ribosomal protein L10A [K02865]
KGM_207374: ribosomal protein L11 [K02868]
KGM_214364: ribosomal protein L12 [K02870]
KGM_203823: ribosomal protein L13 [K02873]
KGM_216064: ribosomal protein L13A [K02872]
KGM_204848: ribosomal protein L14 [K02875]
KGM_208225: ribosomal protein L15 [K02877]
KGM_209544: 60S ribosomal protein L17 [K02880]
KGM_212928: ribosomal protein L18 [K02883]
KGM_209150: ribosomal protein L18A [K02882]
KGM_201418: ribosomal protein L19 [K02885]
KGM_211910: ribosomal protein L21 [K02889]
KGM_210861: ribosomal protein L22 [K02891]
KGM_204004: ribosomal protein L23 [K02894]
KGM_206113: ribosomal protein L23A [K02893]
KGM_212639: ribosomal protein L24 [K02896]
KGM_215412: ribosomal biogenesis protein RLP24 [K02896]
KGM_214523: ribosomal protein L26 [K02898]
KGM_200872: ribosomal protein L27 [K02901]
KGM_200746: ribosomal protein L27A [K02900]
KGM_205446: ribosomal protein L28 [K02903]
KGM_214778: 60S ribosomal protein L29 [K02905]
KGM_216087: ribosomal protein L30 [K02908]
KGM_207485: ribosomal protein L31 [K02910]
KGM_215357: ribosomal protein L32 [K02912]
KGM_214178: ribosomal protein L35 [K02918]
KGM_209700: ribosomal protein L36 [K02920]
KGM_200921: ribosomal protein L37 [K02922]
KGM_200444: ribosomal protein L37A [K02921]
KGM_209352: Ribosomal protein L38 [K02923]
KGM_208502: ribosomal protein L40 [K02927]
KGM_202848: putative 60S ribosomal protein L44 [K02929]
KGM_202160: ribosomal protein P0 [K02941]
KGM_208688: acidic ribosomal protein [K02942]
KGM_212757: 60S acidic ribosomal protein P2 [K02943]
KGM_208317: hypothetical protein [K02863]
KGM_208032: mitochondrial ribosomal protein L2 [K02886]
KGM_211169: Mitochondrial 39S ribosomal protein L3 [K02906]
KGM_213679: ribosomal protein L4 [K02926]
KGM_202305: hypothetical protein [K02939]
KGM_211113: putative mitochondrial ribosomal protein L10 [K02864]
KGM_204204: mitochondrial ribosomal protein L11 [K02867]
KGM_210847: 39S ribosomal protein L12 [K02935]
KGM_214307: 39S ribosomal protein L13 [K02871]
KGM_203499: hypothetical protein [K02874]
KGM_211217: putative 39S ribosomal protein L15 [K02876]
KGM_214930: mitochondrial ribosomal protein L16 [K02878]
KGM_207890: hypothetical protein [K02879]
KGM_207074: mitochondrial ribosomal protein L17 [K02881]
KGM_212020: hypothetical protein [K02884]
KGM_205944: Mitochondrial ribosomal protein L21 [K02888]
KGM_211977: ribosomal protein L22 [K02890]
KGM_208045: ribosomal protein L23 [K02892]
KGM_215156: putative 39S ribosomal protein L24 [K02895]
KGM_211935: ribosomal protein L27 [K02899]
KGM_211879: 39S ribosomal protein L28 [K02902]
KGM_213133: hypothetical protein [K02907]
KGM_202064: mitochondrial ribosomal protein L32 [K02911]
KGM_210393: mitochondrial ribosomal protein L33 [K02913]
KGM_208051: 50S ribosomal protein L34 [K02914]
KGM_202303: putative mitochondrial ribosomal protein L37 [K17418]
KGM_208581: putative mitochondrial ribosomal protein L38 [K17419]
KGM_213402: mitochondrial ribosomal protein L39 [K17420]
KGM_202343: putative Mitochondrial ribosomal protein L40 [K17421]
KGM_215493: ribosomal protein L41 [K17422]
KGM_201608: Mitochondrial ribosomal protein L43 [K17424]
KGM_207022: 39S ribosomal protein L44 [K17425; EC 3.1.26.-]
KGM_215208A: putative 39S ribosomal protein L45 [K17426]
KGM_214050: putative mitochondrial ribosomal protein L46 [K17427]
KGM_215890: 39S ribosomal protein L47 [K17428]
KGM_208471: putative mitochondrial ribosomal protein L48 [K17429]
KGM_210018: putative 39S ribosomal protein L49 [K17430]
KGM_209594: hypothetical protein [K17431]
KGM_204501: putative mitochondrial ribosomal protein L51 [K17432]
KGM_210388: hypothetical protein [K17433]
KGM_215802: mitochondrial ribosomal protein L53 [K17434]
KGM_209329: mitochondrial ribosomal protein L54 [K17435]
KGM_207599: 39S ribosomal protein L55 [K17436]
KGM_201778: hypothetical protein [K29076]
KGM_209381: Immature colon carcinoma transcript 1 protein [K15033; EC 3.1.1.29]
KGM_211908: hypothetical protein [K29077]
